Organism: Eucalyptus grandis
Source: EgrandisCyc enzyme list, placed on PMN pathways by enzyme name (computationally predicted pathway/genome database)

Steps:
1. dioxygen + α-linolenate => 13(S)-HPOTE (EC 1.13.11.12)
   enzyme: linolenate 13S-lipoxygenase, encoded by Eucgr.H04495, Eucgr.L01891, Eucgr.J00819, Eucgr.J00823, Eucgr.J00820, Eucgr.J00832, Eucgr.J02807, Eucgr.J00825, Eucgr.J00824, Eucgr.J00821, Eucgr.H04496, Eucgr.H04662
2. 13(S)-HPOTE => H2O + (9Z,13S,15Z)-12,13-epoxyoctadeca-9,11,15-trienoate (EC 4.2.1.92)
   enzyme: allene oxide synthase, encoded by Eucgr.G00493, Eucgr.G00501, Eucgr.G00507, Eucgr.G00497, Eucgr.G01537, Eucgr.G01541, Eucgr.G00504, Eucgr.G00496, Eucgr.G00499, Eucgr.G01540, Eucgr.G01535, Eucgr.F01505, Eucgr.K01755
3. (9Z,13S,15Z)-12,13-epoxyoctadeca-9,11,15-trienoate => 12-oxo-cis-10,15-phytodienoate (EC 5.3.99.6)
   enzyme: allene oxide cyclase, encoded by Eucgr.G00493, Eucgr.G00501, Eucgr.G00507, Eucgr.G00497, Eucgr.G01537, Eucgr.G01541, Eucgr.G00504, Eucgr.G00496, Eucgr.G00499, Eucgr.G01540, Eucgr.G01535, Eucgr.F02479, Eucgr.K01755
4. H+ + NADPH + 12-oxo-cis-10,15-phytodienoate => NADP+ + 3-oxo-2-(cis-2'-pentenyl)-cyclopentane-1-octanoate (EC 1.3.1.42)
   enzyme: 12-oxophytodienoate reductase, encoded by Eucgr.H04562, Eucgr.H01865, Eucgr.L03450, Eucgr.F02955, Eucgr.L02184, Eucgr.L03110, Eucgr.I02783, Eucgr.C03542, Eucgr.C03551, Eucgr.C03547, Eucgr.C03552, Eucgr.C03543, Eucgr.C03548, Eucgr.C00820, Eucgr.C03549, Eucgr.C03550, Eucgr.C03541, Eucgr.C03214, Eucgr.C03539, Eucgr.C03545
5. 3-oxo-2-(cis-2'-pentenyl)-cyclopentane-1-octanoate + coenzyme A + ATP => 3-oxo-2-(cis-2'-pentenyl)-cyclopentane-1-octanoyl-CoA + AMP + diphosphate (EC 6.2.1)
   enzyme: 3-oxo-2-(2'-[Z]-pentenyl)cyclopentane-1-octanoate CoA ligase, encoded by Eucgr.G00180, Eucgr.G02739, Eucgr.G02879, Eucgr.G02758, Eucgr.L03202, Eucgr.D02624, Eucgr.F03543, Eucgr.B03943, Eucgr.B00137, Eucgr.B03942, Eucgr.B03468, Eucgr.B00135, Eucgr.B00139, Eucgr.K02927, Eucgr.K02743, Eucgr.L02467, Eucgr.K02744, Eucgr.K02745, Eucgr.K02929
6. 3-oxo-2-(cis-2'-pentenyl)-cyclopentane-1-octanoyl-CoA + dioxygen => 3-oxo-2-(cis-2'-pentenyl)-cyclopentane-1-(E-octa-2-enoyl)-CoA + hydrogen peroxide (EC 1.3.3.6)
   enzyme: fatty-acyl coenzyme A oxidase, encoded by Eucgr.E00406
7. 3-oxo-2-(cis-2'-pentenyl)-cyclopentane-1-(E-octa-2-enoyl)-CoA + H2O => 3-oxo-2-(cis-2'-pentenyl)-cyclopentane-1-(3R-hydroxyoctanoyl)-CoA (EC 4.2.1.17)
   no enzyme is linked to this step in the database
8. NAD+ + 3-oxo-2-(cis-2'-pentenyl)-cyclopentane-1-(3R-hydroxyoctanoyl)-CoA => NADH + H+ + 3-oxo-2-(cis-2'-pentenyl)-cyclopentane-1-(3-oxooctanoyl)-CoA (EC 1.1.1.35)
   no enzyme is linked to this step in the database
9. 3-oxo-2-(cis-2'-pentenyl)-cyclopentane-1-(3-oxooctanoyl)-CoA + coenzyme A => 3-oxo-2-(cis-2'-pentenyl)-cyclopentane-1-hexanoyl-CoA + acetyl-CoA (EC 2.3.1.16)
   no enzyme is linked to this step in the database
10. 3-oxo-2-(cis-2'-pentenyl)-cyclopentane-1-hexanoyl-CoA + dioxygen => 3-oxo-2-(cis-2'-pentenyl)-cyclopentane-1-(E-hexa-2-enoyl)-CoA + hydrogen peroxide (EC 1.3.3.6)
   enzyme: fatty-acyl coenzyme A oxidase, encoded by Eucgr.E00406
11. 3-oxo-2-(cis-2'-pentenyl)-cyclopentane-1-(E-hexa-2-enoyl)-CoA + H2O => 3-oxo-2-(cis-2'-pentenyl)-cyclopentane-1-(3R-hydroxyhexanoyl)-CoA (EC 4.2.1.17)
   no enzyme is linked to this step in the database
12. NAD+ + 3-oxo-2-(cis-2'-pentenyl)-cyclopentane-1-(3R-hydroxyhexanoyl)-CoA => NADH + H+ + 3-oxo-2-(cis-2'-pentenyl)-cyclopentane-1-(3-oxohexanoyl)-CoA (EC 1.1.1.35)
   no enzyme is linked to this step in the database
13. 3-oxo-2-(cis-2'-pentenyl)-cyclopentane-1-(3-oxohexanoyl)-CoA + coenzyme A => 3-oxo-2-(cis-2'-pentenyl)-cyclopentane-1-butanoyl-CoA + acetyl-CoA (EC 2.3.1.16)
   no enzyme is linked to this step in the database
14. 3-oxo-2-(cis-2'-pentenyl)-cyclopentane-1-butanoyl-CoA + dioxygen => 3-oxo-2-(cis-2'-pentenyl)-cyclopentane-1-(E-buta-2-enoyl)-CoA + hydrogen peroxide (EC 1.3.3.6)
   no enzyme is linked to this step in the database
15. 3-oxo-2-(cis-2'-pentenyl)-cyclopentane-1-(E-buta-2-enoyl)-CoA + H2O => 3-oxo-2-(cis-2'-pentenyl)-cyclopentane-1-(3R-hydroxybutanoyl)-CoA (EC 4.2.1.17)
   no enzyme is linked to this step in the database
16. NAD+ + 3-oxo-2-(cis-2'-pentenyl)-cyclopentane-1-(3R-hydroxybutanoyl)-CoA => NADH + H+ + 3-oxo-2-(cis-2'-pentenyl)-cyclopentane-1-(3-oxobutanoyl)-CoA (EC 1.1.1.35)
   no enzyme is linked to this step in the database
17. 3-oxo-2-(cis-2'-pentenyl)-cyclopentane-1-(3-oxobutanoyl)-CoA + coenzyme A => (+)-7-epi-jasmonoyl-CoA + acetyl-CoA (EC 2.3.1.16)
   no enzyme is linked to this step in the database
18. (+)-7-epi-jasmonoyl-CoA + H2O => H+ + (+)-7-epi-jasmonate + coenzyme A (EC 3.1.2.20)
   no enzyme is linked to this step in the database
19. (+)-7-epi-jasmonate <=> (-)-jasmonate (spontaneous)

Genes (66): Eucgr.H04495, Eucgr.L01891, Eucgr.J00819, Eucgr.J00823, Eucgr.J00820, Eucgr.J00832, Eucgr.J02807, Eucgr.J00825, Eucgr.J00824, Eucgr.J00821, Eucgr.H04496, Eucgr.H04662, Eucgr.G00493, Eucgr.G00501, Eucgr.G00507, Eucgr.G00497, Eucgr.G01537, Eucgr.G01541, Eucgr.G00504, Eucgr.G00496, Eucgr.G00499, Eucgr.G01540, Eucgr.G01535, Eucgr.F01505, Eucgr.K01755, Eucgr.F02479, Eucgr.H04562, Eucgr.H01865, Eucgr.L03450, Eucgr.F02955, Eucgr.L02184, Eucgr.L03110, Eucgr.I02783, Eucgr.C03542, Eucgr.C03551, Eucgr.C03547, Eucgr.C03552, Eucgr.C03543, Eucgr.C03548, Eucgr.C00820, Eucgr.C03549, Eucgr.C03550, Eucgr.C03541, Eucgr.C03214, Eucgr.C03539, Eucgr.C03545, Eucgr.G00180, Eucgr.G02739, Eucgr.G02879, Eucgr.G02758, Eucgr.L03202, Eucgr.D02624, Eucgr.F03543, Eucgr.B03943, Eucgr.B00137, Eucgr.B03942, Eucgr.B03468, Eucgr.B00135, Eucgr.B00139, Eucgr.K02927, Eucgr.K02743, Eucgr.L02467, Eucgr.K02744, Eucgr.K02745, Eucgr.K02929, Eucgr.E00406

Pathway name: jasmonic acid biosynthesis

Identifier: PWY-735
Synonyms: jasmonate biosynthesis
Pathway class: Jasmonate Biosynthesis; Fatty Acid Derivative Biosynthesis
Evidence in the reference record: computational

Summary (from the reference record of this pathway):
Jasmonic acid (JA), its cyclic precursors and derivatives are collectively referred to as jasmonates (JAs). Jasmonates are important intracellular regulators mediating diverse developmental processes, such as seed germination, flower and fruit development, leaf abscission, and senescence [PMID 11607536]. In addition, jasmonates induce plant defense responses against a group of pathogens [PMID 10066616] and mechanical or herbivorous insect-driven wounding [PMID 1594598]. JA biosynthesis starts with the conversion of linolenate to 12-oxo-phytodienoate (OPDA) in the chloroplast, by sequential actions of lipoxygenase (LOX), allene oxide synthase (AOS) and allene oxide cyclase (AOC). OPDA once formed in the chloroplast needs to be transported into the peroxisome where it is reduced by OPDA reductase to give rise to 3-oxo-2(cis-2'-pentenyl)-cyclopentane-1-octanoate (OPC8). OPC8, in its CoA form, is converted to JA by shortening six carbons from the octanoate side chain via three cycles of beta oxidation. The final steps of JA synthesis is catalyzed by three core enzymes of the beta-oxidation cycle, acyl-CoA oxidase (ACX), multifunctional protein containing 2-trans-enoyl-CoA hydratase and 3-hydroxyacyl-CoA dehydrogenase activities, and 3-ketoacyl-CoA thiolase (KAT). JA biosynthesis is regulated at the transcriptional level. Strong correlation of gene expression of the Arabidopsis OPR3 (At2g06050) with 13-LOX (At1g72520, At1g17420), AOC (At3g25780), AOS (At5g42650) and OPCL1 (At1g20510) was reported in [PMID 16963437].
